Organism: Tenebrionibacter intestinalis. Proteins placed by automatic annotation (unreviewed entries).

Sub-pathway: (R)-lactate from methylglyoxal
Step 1 of 2: lactoylglutathione lyase (EC 4.4.1.5). Genes: gloA (JJB97_15805, A0A8K0V485)
  (R)-S-lactoylglutathione = methylglyoxal + glutathione [RHEA:19069]
Step 2 of 2: hydroxyacylglutathione hydrolase (EC 3.1.2.6). Genes: gloB (JJB97_14495, A0A8K0V981)
  an S-(2-hydroxyacyl)glutathione + H2O = a 2-hydroxy carboxylate + glutathione + H(+) [RHEA:21864]

Pathway: methylglyoxal degradation (secondary metabolite metabolism) in Tenebrionibacter intestinalis.
